MapMan bin: Protein modification > cysteine disulfide formation > mitochondrion > sulfhydryl oxidase (ERV1)
Species: Asparagus officinalis
Database: MapMan bin assignment (PLAZA 5.0)
Identifier: 18.12.3.1
Parent bin: Protein modification > cysteine disulfide formation > mitochondrion

Genes assigned to this bin (1):
- evm.TU.AsparagusV1_07.2974.V1.1
